Gut microbiome atlas model msp_0239: Propanoate metabolism
Organism: Sutterellaceae bacterium 4NBBH2 (metagenomic species pangenome msp_0239)
9 reactions.
The model file names no subsystems; reactions are grouped by the subsystem or pathway that their identifiers have in BiGG, VMH, KEGG or MetaCyc, so a group may be only a fragment of its pathway.

1. (2S,3R)-3-Hydroxybutane-1,2,3-tricarboxylate pyruvate-lyase (rxn00289), EC 4.1.3.30
   Methylisocitrate => Pyruvate + Succinate  (cytosol)

2. 1-Aminocyclopropane-1-carboxylate endolyase (deaminating) (rxn00738), EC 3.5.99.7
   H2O + 1-Aminocyclopropane-1-carboxylate => NH3 + 2-Oxobutyrate  (cytosol)

3. 2-Hydroxybutyrate:NAD+ oxidoreductase (rxn00741), EC 1.1.1.27
   NADH + H+ + 2-Oxobutyrate => NAD + 2-Hydroxybutyrate  (cytosol)

4. 2-oxobutanoate:ferredoxin 2-oxidoreductase (CoA-propanoylating) (rxn14178), EC 1.2.7.1, 1.2.7.2
   CoA + 2-Oxobutyrate + 2 Oxidizedferredoxin <=> CO2 + 2 H+ + Propionyl-CoA + 2 Reducedferredoxin  (cytosol)

5. acetyl-CoA:phosphate acetyltransferase (rxn00670), EC 2.3.1.8
   Phosphate + H+ + Propionyl-CoA <=> CoA + Propionyl phosphate  (cytosol)

6. 2-Methylcitrate oxaloacetate-lyase (rxn00679), EC 2.3.3.5, 4.1.3.31
   H2O + Oxaloacetate + Propionyl-CoA => CoA + H+ + 2-Methylcitrate  (cytosol)

7. 2-Hydroxybutane-1,2,3-tricarboxylate hydro-lyase (rxn03060), EC 4.2.1.79
   2-Methylcitrate <=> H2O + cis-2-Methylaconitate  (cytosol)

8. Glycerone-phosphate phospho-lyase (rxn00748), EC 4.2.3.3
   Glycerone-phosphate => Phosphate + H+ + 2-Oxopropanal  (cytosol)

9. Acetoacetyl-CoA:acetate CoA-transferase (rxn00990), EC 2.8.3.8
   Acetate + Acetoacetyl-CoA <=> Acetyl-CoA + Acetoacetate  (cytosol)